cinnamoyl-CoA biosynthesis

Organism: Salvia miltiorrhiza Bunge
Source: RedsageCyc enzyme list, placed on PMN pathways by enzyme name (computationally predicted pathway/genome database)

Steps:
1. L-phenylalanine => trans-cinnamate + ammonium (EC 4.3.1.25, 4.3.1.24; PHENYLALANINE-AMMONIA-LYASE-RXN)
   enzyme: phenylalanine ammonia-lyase, encoded by SMIL_00002888, SMIL_00002889, SMIL_00012897, SMIL_00030424, SMIL_00019884, SMIL_00019885, SMIL_00007846, SMIL_00023836, SMIL_00021248
2. trans-cinnamate + coenzyme A + ATP => (E)-cinnamoyl-CoA + AMP + diphosphate (EC 6.2.1; RXN-2001)
   enzyme: cinnamate:CoA ligase, encoded by SMIL_00016475

Genes (10): SMIL_00002888, SMIL_00002889, SMIL_00012897, SMIL_00030424, SMIL_00019884, SMIL_00019885, SMIL_00007846, SMIL_00023836, SMIL_00021248, SMIL_00016475

Identifier: PWY-6457
Synonyms: (E)-cinnamoyl-CoA biosynthesis; trans-cinnamoyl-coenzyme A biosynthesis; cinnamoyl-CoA biosynthesis
Pathway class: Aromatic Compound Biosynthesis; Cinnamate Biosynthesis
Linked pathways: salicylate -> volatile benzenoid biosynthesis I (ester formation); benzoyl-CoA -> volatile benzenoid biosynthesis I (ester formation)
Evidence in the reference record: experimental
References: PMID 12502351, 12082112, 12511484, 19896942

Summary (from the reference record of this pathway):
General Background (E)-cinnamoyl-CoA and the closely related compound, 4-coumaroyl-CoA are important precursors to a number of compound classes, including phenylpropanoids, flavonoids, and volatile benzenoids in plants and polyketides in plants and bacteria [PMID 12502351, 19258320]. Members of these classes can play many roles, for instance as defense, signaling, pigment, and aroma compounds. About This Pathway Both (E)-cinnamoyl-CoA and 4-coumaroyl-CoA are derived from trans-cinnamate produced from L-phenylalanine by the activity of a phenylalanine ammonia lysase (PAL). Their only structural difference is the presence of a hydroxyl group in the 4-position on the benzene ring. If the hydroxyl group is added directly to trans-cinnamate, then 4-coumaroyl-CoA can be made without a (E)-cinnamoyl-CoA intermediate (see phenylpropanoid biosynthesis, initial reactions and phenylpropanoid biosynthesis). However, as shown in this pathway, trans-cinnamate can be also be a direct substrate for a CoA ligase. In some cases, the (E)-cinnamoyl-CoA generated by this enzyme may be used directly in secondary metabolic pathways (e.g. benzoate biosynthesis I (CoA-dependent, β-oxidative), pinobanksin biosynthesis), however, it may also be used to produce 4-coumaroyl-CoA through a late hydroxylation (e.g. curcuminoid biosynthesis). Although PAL has been well-characterized in plants since its initial discovery in 1961 [PMID 14458851], it wasn't until much later than an enzyme believed to be responsible for catalyzing the second step in this pathway was first identified in bacteria [PMID 12502351]. In plants, the first step in this pathway is often rate limiting, for example, in the production of flavonoids. Therefore, expression levels and activity levels of PAL are often highly regulated and changes are induced by different stresses (rev. in [PMID 17612622], ex. in [PMID 16456646]).
